Organism: Halococcus hamelinensis 100A6. Proteins placed by automatic annotation (unreviewed entries).

Sub-pathway: L-threonine from L-aspartate
Step 1 of 5: aspartate kinase (EC 2.7.2.4). Genes: C447_03024 (M0M575)
  L-aspartate + ATP = 4-phospho-L-aspartate + ADP [RHEA:23776]
Step 4 of 5: homoserine kinase (EC 2.7.1.39). Genes: thrB (C447_03771, M0M4J1)
  L-homoserine + ATP = O-phospho-L-homoserine + ADP + H(+) [RHEA:13985]
Step 5 of 5: threonine synthase (EC 4.2.3.1). Genes: C447_04737 (M0M6G7)
  O-phospho-L-homoserine + H2O = L-threonine + phosphate [RHEA:10840]

Not placed at a step:
Other members. Genes: C447_05702 (M0M206)

Pathway: L-threonine biosynthesis (amino-acid biosynthesis) in Halococcus hamelinensis 100A6.
